# External stimuli response > temperature > sensing and signalling

Organism: Aegilops tauschii
Source: MapMan bin assignment (PLAZA 5.0)

External stimuli response > temperature > sensing and signalling > temperature sensor protein (CNGC2) (1):
- AET5Gv20915900

External stimuli response > temperature > sensing and signalling > temperature sensor protein (PHY-B) (1):
- AET4Gv20479600

External stimuli response > temperature > sensing and signalling > transcriptional coactivator (HEMERA) (1):
- AET3Gv20715500

Identifier: 26.4.1
Parent bin: External stimuli response > temperature
Child terms with annotated genes: External stimuli response > temperature > sensing and signalling > temperature sensor protein (CNGC2) (1); External stimuli response > temperature > sensing and signalling > temperature sensor protein (PHY-B) (1); External stimuli response > temperature > sensing and signalling > transcriptional coactivator (HEMERA) (1)
